# Other types of O-glycan biosynthesis - Streptomyces rimosus
KEGG pathway srim00514
Organism: Streptomyces rimosus (Prokaryotes > Bacteria > Actinomycetota > Streptomyces)
Derived from the reference map by orthology, which does not show that the pathway is active here.
Class: Metabolism > Glycan biosynthesis and metabolism

O-linked glycosylation is the attachment of monosaccharides to the hydroxyl groups of amino acids, mostly serine and threonine, and is found in eukaryotes, archaea and bacteria. O-glycans exhibit diverse types of modifications where the innermost monosaccharide is N-acetylgalactosamine (map00512), mannose in mammals (map00515), and others (this map) including N-acetylglucosamine, fucose, glucose, galactose, mannose in yeast and arabinose in plants.

## Reactions
* Dolichyl phosphate D-mannose + [Protein]-L-serine <=> Dolichyl phosphate + G13027 (R07620, EC 2.4.1.109). Catalysed by dolichyl-phosphate-mannose-protein mannosyltransferase: CP984_24230.
